Photosynthesis > photophosphorylation > photosystem II > photosynthetic acclimation > non-photochemical quenching (NPQ) > qE/qZ-type quenching > regulatory protein (FLAP1)
Oryza brachyantha, MapMan bin assignment (PLAZA 5.0)

Identifier: 1.1.1.5.3.1.4
Parent bin: Photosynthesis > photophosphorylation > photosystem II > photosynthetic acclimation > non-photochemical quenching (NPQ) > qE/qZ-type quenching

Genes assigned to this bin (3):
- OB03G37630
- OB03G27460
- OB08G11540
